# RNA processing > RNA quality control Exon Junction complex (EJC) > core components > Y14 component

Organism: Galdieria sulphuraria
Source: MapMan bin assignment (Mercator4 X4, Ensembl Plants 39)

Genes assigned to this bin (1):
- Gasu_50390 (RNA-binding protein 8A)

Identifier: 16.3.1.3
Parent bin: RNA processing > RNA quality control Exon Junction complex (EJC) > core components
